Pathway: Benzoate degradation - Mycolicibacterium sp. HK-90
KEGG pathway myh00362
Organism: Mycolicibacterium sp. HK-90 (Prokaryotes > Bacteria > Actinomycetota > Mycolicibacterium)
Projected from a reference pathway through KEGG orthologs, so not all of it need apply to this organism.
Class: Metabolism > Xenobiotics biodegradation and metabolism

## Reactions
2-Hydroxycyclohexane-1-carbonyl-CoA => 2-Oxocyclohexane-1-carbonyl-CoA. 2-Hydroxycyclohexane-1-carbonyl-CoA + NAD+ <=> 2-Oxocyclohexane-1-carbonyl-CoA + NADH + H+ (R05582, EC 1.1.1.-). Catalysed by 2-hydroxycyclohexanecarboxyl-CoA dehydrogenase: QU592_01320, fabG (QU592_02695), QU592_19590, QU592_21285, QU592_30275.
Cyclohexane-1-carboxylate => trans-4-Hydroxycyclohexanecarboxylate. Cyclohexane-1-carboxylate + 2 Reduced ferredoxin + Oxygen + 2 H+ <=> trans-4-Hydroxycyclohexanecarboxylate + 2 Oxidized ferredoxin + H2O (R13327, EC 1.14.15.40). Catalysed by 3-phenylpropionate/trans-cinnamate dioxygenase ferredoxin reductase component: QU592_07990, QU592_16865.
2-Hydroxy-2,4-pentadienoate => 4-Hydroxy-2-oxopentanoate. 2-Hydroxy-2,4-pentadienoate + H2O <=> 4-Hydroxy-2-oxopentanoate (R02601, EC 4.2.1.80). Catalysed by 2-keto-4-pentenoate hydratase: QU592_08030, QU592_27115.
4-Hydroxy-2-oxopentanoate => Acetaldehyde + Pyruvate. Acetaldehyde + Pyruvate <=> 4-Hydroxy-2-oxopentanoate (R00750, EC 4.1.3.39). Catalysed by 4-hydroxy 2-oxovalerate aldolase: dmpG (QU592_08040), dmpG (QU592_10130), dmpG (QU592_27105).
Acetaldehyde <=> Acetyl-CoA. Acetaldehyde + CoA + NAD+ <=> Acetyl-CoA + NADH + H+ (R00228, EC 1.2.1.10). Catalysed by acetaldehyde dehydrogenase: QU592_08035, QU592_10135, QU592_27110.
2-Hydroxymuconate <=> gamma-Oxalocrotonate (R03966, EC 5.3.2.6). Catalysed by 4-oxalocrotonate tautomerase: QU592_02395, QU592_28970.
gamma-Oxalocrotonate => 2-Hydroxy-2,4-pentadienoate. gamma-Oxalocrotonate <=> 2-Hydroxy-2,4-pentadienoate + CO2 (R02602, EC 4.1.1.77). Catalysed by 2-oxo-3-hexenedioate decarboxylase: QU592_07965, QU592_08045.
3-Oxoadipyl-CoA => Succinyl-CoA + Acetyl-CoA. Succinyl-CoA + Acetyl-CoA <=> CoA + 3-Oxoadipyl-CoA (R00829, EC 2.3.1.16). Catalysed by acetyl-CoA acyltransferase: QU592_14010, QU592_21515, QU592_23440, QU592_23930, QU592_27170, QU592_27265.
2-Carboxy-2,5-dihydro-5-oxofuran-2-acetate <=> 2-Oxo-2,3-dihydrofuran-5-acetate. 2-Carboxy-2,5-dihydro-5-oxofuran-2-acetate <=> 2-Oxo-2,3-dihydrofuran-5-acetate + CO2 (R03470, EC 4.1.1.44). Catalysed by 4-carboxymuconolactone decarboxylase: QU592_02690, QU592_13650, QU592_21540, QU592_26575, QU592_27395, QU592_28155, QU592_30265.
Pimeloyl-CoA => 6-Carboxyhex-2-enoyl-CoA. Pimeloyl-CoA + NAD+ <=> 6-Carboxyhex-2-enoyl-CoA + NADH + H+ (R05311, EC 1.3.1.62). Catalysed by pimeloyl-CoA dehydrogenase large subunit: QU592_30180; pimeloyl-CoA dehydrogenase small subunit: QU592_10165.
3-Hydroxypimeloyl-CoA => 3-Oxopimeloyl-CoA. 3-Hydroxypimeloyl-CoA + NAD+ <=> 3-Oxopimeloyl-CoA + NADH + H+ (R05305, EC 1.1.1.35). Catalysed by 3-hydroxyacyl-CoA dehydrogenase / enoyl-CoA hydratase / 3-hydroxybutyryl-CoA epimerase: QU592_26075.
3-Oxopimeloyl-CoA => Glutaryl-CoA. 3-Oxopimeloyl-CoA + CoA <=> Glutaryl-CoA + Acetyl-CoA (R05586, EC 2.3.1.16). Catalysed by acetyl-CoA acyltransferase: QU592_14010, QU592_21515, QU592_23440, QU592_23930, QU592_27170, QU592_27265.
Glutaryl-CoA => Crotonoyl-CoA. Glutaryl-CoA + Electron-transferring flavoprotein <=> Crotonoyl-CoA + Reduced electron-transferring flavoprotein + CO2 (R02488, EC 1.3.8.6). Catalysed by glutaryl-CoA dehydrogenase: QU592_07385, QU592_09520, QU592_11640.
Crotonoyl-CoA => (S)-3-Hydroxybutanoyl-CoA. (S)-3-Hydroxybutanoyl-CoA <=> Crotonoyl-CoA + H2O (R03026, EC 4.2.1.17). Catalysed by enoyl-CoA hydratase: QU592_10870, QU592_14715, QU592_20995, QU592_23870; 3-hydroxyacyl-CoA dehydrogenase / enoyl-CoA hydratase / 3-hydroxybutyryl-CoA epimerase: QU592_26075.
(S)-3-Hydroxybutanoyl-CoA => Acetoacetyl-CoA. (S)-3-Hydroxybutanoyl-CoA + NADP+ <=> Acetoacetyl-CoA + NADPH + H+ (R01976, EC 1.1.1.157). Catalysed by 3-hydroxybutyryl-CoA dehydrogenase: QU592_04785.
Acetoacetyl-CoA => Acetyl-CoA. 2 Acetyl-CoA <=> CoA + Acetoacetyl-CoA (R00238, EC 2.3.1.16, 2.3.1.9). Catalysed by acetyl-CoA C-acetyltransferase: QU592_01600, QU592_02285, QU592_10250, QU592_10320, QU592_16880, QU592_21710, QU592_22010, QU592_23850, QU592_24960, QU592_25375, QU592_26080, QU592_26910; acetyl-CoA acyltransferase: QU592_14010, QU592_21515, QU592_23440, QU592_23930, QU592_27170, QU592_27265.
